A KEGG organism pathway
Organism: Metabacillus hrfriensis (Prokaryotes > Bacteria > Bacilli > Metabacillus)
Derived from the reference map by orthology, which does not show that the pathway is active here.
Only part of this genome's gene assignments is listed here.

Reactions
* L-Tyrosine <=> 3-(4-Hydroxyphenyl)pyruvate. L-Tyrosine + 2-Oxoglutarate <=> 3-(4-Hydroxyphenyl)pyruvate + L-Glutamate (R00734, EC 2.6.1.9). Catalysed by histidinol-phosphate aminotransferase: hisC (QLQ22_16595).
* L-Tyrosine => 3-(4-Hydroxyphenyl)pyruvate. L-Tyrosine + H2O + Oxygen <=> 3-(4-Hydroxyphenyl)pyruvate + Ammonia + Hydrogen peroxide (R00729, EC 1.4.3.2). Catalysed by L-amino-acid oxidase: QLQ22_11480.
* 4-Hydroxyphenylacetate => 3,4-Dihydroxyphenylacetate. 4-Hydroxyphenylacetate + Oxygen + NADH + H+ <=> 3,4-Dihydroxyphenylacetate + NAD+ + H2O (R02698, EC 1.14.14.9). Catalysed by 4-hydroxyphenylacetate 3-monooxygenase: hpaB (QLQ22_21390).
* 3-Hydroxyphenylacetate => 3,4-Dihydroxyphenylacetate. 3-Hydroxyphenylacetate + Oxygen + NADH + H+ <=> 3,4-Dihydroxyphenylacetate + NAD+ + H2O (R03299, EC 1.14.14.9). Catalysed by 4-hydroxyphenylacetate 3-monooxygenase: hpaB.

Name of this pathway: Tyrosine metabolism - Metabacillus hrfriensis
KEGG pathway mhrf00350
Class: Metabolism > Amino acid metabolism
